A KEGG organism pathway
Organism: Rattus norvegicus (rat) (Eukaryotes > Animals > Mammals > Rodents)
Derived from the reference map by orthology, which does not show that the pathway is active here.

[Reaction sequence 1]
1. [Protein]-L-serine + UDP-N-acetyl-D-galactosamine => Tn antigen. UDP-N-acetyl-D-galactosamine + [Protein]-L-serine <=> UDP + Tn antigen (R05907, EC 2.4.1.41). Catalysed by polypeptide N-acetylgalactosaminyltransferase: Galnt15 (100360475), Galnt6 (100361647), Galnt10 (170501), Galnt17 (288611), Galnt2 (292090), Galnt18 (293181), Galnt7 (29750), Galnt13 (311039), Galnt11 (311952), Galnt12 (313233), Galnt14 (313878), Galntl6 (361142), Galnt16 (362760), Galnt3 (366061), Galntl5 (499968), Galnt4 (500826), Galnt1 (79214), Galnt5 (83627).
2. Tn antigen => Thomsen-Friedenreich antigen. UDP-D-galactose + Tn antigen <=> UDP + Thomsen-Friedenreich antigen (R05908, EC 2.4.1.122). Catalysed by glycoprotein-N-acetylgalactosamine 3-beta-galactosyltransferase: C1galt1 (65044); C1GALT1-specific chaperone 1: C1galt1c1 (302499).
3. Thomsen-Friedenreich antigen => (Gal)1 (GalNAc)1 (GlcNAc)1 (Ser/Thr)1. UDP-N-acetyl-D-glucosamine + Thomsen-Friedenreich antigen <=> UDP + G00025 (R05912, EC 2.4.1.102). Catalysed by beta-1,3-galactosyl-O-glycosyl-glycoprotein beta-1,6-N-acetylglucosaminyltransferase: Gcnt1 (64043); N-acetylglucosaminyltransferase 3, mucin type: Gcnt3 (286976).
4. From the product of step 1: Tn antigen => (GalNAc)1 (GlcNAc)1 (Ser/Thr)1. UDP-N-acetyl-D-glucosamine + Tn antigen <=> UDP + G00028 (R05909, EC 2.4.1.147). Catalysed by acetylgalactosaminyl-O-glycosyl-glycoprotein beta-1,3-N-acetylglucosaminyltransferase: B3gnt6 (292325).
5. (GalNAc)1 (GlcNAc)1 (Ser/Thr)1 => (GalNAc)1 (GlcNAc)2 (Ser/Thr)1. UDP-N-acetyl-D-glucosamine + G00028 <=> UDP + G00029 (R05915, EC 2.4.1.148). Catalysed by N-acetylglucosaminyltransferase 3, mucin type: Gcnt3.
6. From the product of step 1: Tn antigen => (GalNAc)1 (GlcNAc)1 (Ser/Thr)1. UDP-N-acetyl-D-glucosamine + Tn antigen <=> UDP + G00031 (R05910, EC 2.4.1.102). Catalysed by beta-1,3-galactosyl-O-glycosyl-glycoprotein beta-1,6-N-acetylglucosaminyltransferase: Gcnt1.

[Further reactions]
Tn antigen => Sialyl-Tn antigen. CMP-N-acetylneuraminate + Tn antigen <=> CMP + Sialyl-Tn antigen (R05911, EC 2.4.3.3). Catalysed by alpha-N-acetylgalactosaminide alpha-2,6-sialyltransferase (sialyltransferase 7A): St6galnac1 (287920).
Thomsen-Friedenreich antigen => Sialyl T antigen. CMP-N-acetylneuraminate + Thomsen-Friedenreich antigen <=> CMP + Sialyl T antigen (R05913, EC 2.4.3.4). Catalysed by beta-galactoside alpha-2,3-sialyltransferase (sialyltransferase 4A): St3gal1 (362924); beta-galactoside alpha-2,3-sialyltransferase (sialyltransferase 4B): St3gal2 (64442).
Sialyl T antigen => (Gal)1 (GalNAc)1 (Neu5Ac)2 (Ser/Thr)1. CMP-N-acetylneuraminate + Sialyl T antigen <=> CMP + G00027 (R05914, EC 2.4.3.3, 2.4.3.7). Catalysed by N-acetylgalactosaminide alpha-2,6-sialyltransferase (sialyltransferase 7C): St6galnac3 (29758); N-acetylgalactosaminide alpha-2,6-sialyltransferase (sialyltransferase 7D): St6galnac4 (407764); alpha-N-acetylgalactosaminide alpha-2,6-sialyltransferase (sialyltransferase 7A): St6galnac1; alpha-N-acetylgalactosaminide alpha-2,6-sialyltransferase (sialyltransferase 7B): St6galnac2 (303692).
Thomsen-Friedenreich antigen => (Gal)1 (GalNAc)1 (Neu5Ac)1 (Ser/Thr)1. CMP-N-acetylneuraminate + Thomsen-Friedenreich antigen <=> CMP + G10794 (R12704, EC 2.4.3.3). Catalysed by alpha-N-acetylgalactosaminide alpha-2,6-sialyltransferase (sialyltransferase 7A): St6galnac1; alpha-N-acetylgalactosaminide alpha-2,6-sialyltransferase (sialyltransferase 7B): St6galnac2.
Thomsen-Friedenreich antigen => (Gal)1 (GalNAc)1 (GlcNAc)1 (Ser/Thr)1. UDP-N-acetyl-D-glucosamine + Thomsen-Friedenreich antigen <=> UDP + G13153 (R12705). Catalysed by beta-1,3-N-acetylglucosaminyltransferase 3: B3gnt3 (290638).

[Compounds on the reference map, across all species]
[Protein]-L-serine; Tn antigen; Thomsen-Friedenreich antigen; (Gal)1 (GalNAc)1 (GlcNAc)1 (Ser/Thr)1; Sialyl T antigen; (Gal)1 (GalNAc)1 (Neu5Ac)2 (Ser/Thr)1; (GalNAc)1 (GlcNAc)1 (Ser/Thr)1; (GalNAc)1 (GlcNAc)2 (Ser/Thr)1; (GalNAc)2 (Ser/Thr)1; (GalNAc)1 (GlcNAc)1 (Ser/Thr)1; (Gal)1 (GalNAc)1 (GlcNAc)1 (Ser/Thr)1; (GalNAc)2 (Ser/Thr)1; (Gal)1 (GalNAc)1 (Ser/Thr)1; Sialyl-Tn antigen; UDP-N-acetyl-D-galactosamine; (Gal)1 (GalNAc)1 (Neu5Ac)1 (Ser/Thr)1; (Gal)1 (GalNAc)1 (GlcNAc)1 (Ser/Thr)1

The pathway described above: Mucin type O-glycan biosynthesis - Rattus norvegicus (rat)
KEGG pathway rno00512
Class: Metabolism > Glycan biosynthesis and metabolism

O-glycans are a class of glycans that modify serine or threonine residues of proteins. Biosynthesis of O-glycans starts from the transfer of N-acetylgalactosamine (GalNAc) to serine or threonine. The first GalNAc may be extended with sugars including galactose, N-acetylglucosamine, fucose, or sialic acid, but not mannose, glucose, or xylose. Depending on the sugars added, there are four common O-glycan core structures, cores 1 through 4, and an additional four, cores 5 though 8. Mucins are highly O-glycosylated glycoproteins ubiquitous in mucous secretions on cell surfaces and in body fluids. Mucin O-glycans can be branched, and many sugars or groups of sugars are antigenic. Important modifications of mucin O-glycans include O-acetylation of sialic acid and O-sulfation of galactose and N-acetylglucosamine.

[Modules complete in this genome]
O-glycan biosynthesis, mucin type core (M00056)

[Related pathways]
Glycosaminoglycan biosynthesis - keratan sulfate

[References]
Brockhausen I. Pathways of O-glycan biosynthesis in cancer cells. Biochim Biophys Acta 1473:67-95 (1999) doi:10.1016/S0304-4165(99)00170-1
Iwai T et al. Molecular cloning and characterization of a novel UDP-GlcNAc:GalNAc-peptide beta1,3-N-acetylglucosaminyltransferase (beta 3Gn-T6), an enzyme synthesizing the core 3 structure of O-glycans. J Biol Chem 277:12802-9 (2002) doi:10.1074/jbc.M112457200
Korekane H et al. Purification and cDNA cloning of UDP-GlcNAc:GlcNAcbeta1-3Galbeta1-4Glc(NAc)-R [GlcNAc to Gal]beta1,6N-acetylglucosaminyltransferase from rat small intestine: a major carrier of dIGnT activity in rat small intestine. Glycobiology 13:387-400 (2003) doi:10.1093/glycob/cwg044
van Die I et al. The acceptor substrate specificity of human beta4-galactosyltransferase V indicates its potential function in O-glycosylation. FEBS Lett 450:52-6 (1999) doi:10.1016/S0014-5793(99)00462-7
Marcos NT et al. Role of the human ST6GalNAc-I and ST6GalNAc-II in the synthesis of the cancer-associated sialyl-Tn antigen. Cancer Res 64:7050-7 (2004) doi:10.1158/0008-5472.CAN-04-1921
Lee YC et al. Molecular cloning and functional expression of two members of mouse NeuAcalpha2,3Galbeta1,3GalNAc GalNAcalpha2,6-sialyltransferase family, ST6GalNAc  III and IV. J Biol Chem 274:11958-67 (1999) doi:10.1074/jbc.274.17.11958
Kudelka MR et al. Simple sugars to complex disease--mucin-type O-glycans in cancer. Adv Cancer Res 126:53-135 (2015) doi:10.1016/bs.acr.2014.11.002
Yeh JC et al. Novel sulfated lymphocyte homing receptors and their control by a Core1 extension beta 1,3-N-acetylglucosaminyltransferase. Cell 105:957-69 (2001) doi:10.1016/S0092-8674(01)00394-4
